Organism: Sagittula stellata E-37. Proteins placed by automatic annotation (unreviewed entries).

Sub-pathway: S-adenosyl-L-methionine from L-methionine
Step 1 of 1: methionine adenosyltransferase (EC 2.5.1.6). Genes: metK (SSE37_13883, A3K580)
  L-methionine + ATP + H2O = S-adenosyl-L-methionine + phosphate + diphosphate [RHEA:21080]

Pathway: S-adenosyl-L-methionine biosynthesis (amino-acid biosynthesis) in Sagittula stellata E-37.
